Tetrahydrofolate biosynthesis in Corynebacterium deserti GIMN1.010

Class: Cofactor biosynthesis. Proteins placed by automatic annotation (unreviewed entries).

Sub-pathway: 2-amino-4-hydroxy-6-hydroxymethyl-7,8-dihydropteridine diphosphate from 7,8-dihydroneopterin triphosphate
Step 3 of 4: dihydroneopterin aldolase (EC 4.1.2.25); 7,8-dihydroneopterin oxygenase (EC 1.13.11.81). Genes: CDES_12185 (A0A0M4CZ36)
  7,8-dihydroneopterin = 6-hydroxymethyl-7,8-dihydropterin + glycolaldehyde [RHEA:10540]
  7,8-dihydroneopterin + O2 = 7,8-dihydroxanthopterin + glycolaldehyde + formate + H(+) [RHEA:45332]
Step 4 of 4: 2-amino-4-hydroxy-6-hydroxymethyldihydropteridine diphosphokinase (EC 2.7.6.3). Genes: CDES_12180 (A0A0M5IRJ0)
  6-hydroxymethyl-7,8-dihydropterin + ATP = (7,8-dihydropterin-6-yl)methyl diphosphate + AMP + H(+) [RHEA:11412]

Not placed at a step:
Other members. Genes: folP2 (CDES_05375, A0A0M4CWJ8), CDES_04250 (A0A0M4CWT6)
